One subsystem of Lactobacillus parakefiri strain KR (Tjmoutinho/Lactobacillus), a genome-scale metabolic model of Lentilactobacillus parakefiri: 15 reactions and 14 genes.
The model file names no subsystems; reactions are grouped by the subsystem or pathway that their identifiers have in BiGG, VMH, KEGG or MetaCyc, so a group may be only a fragment of its pathway.

reaction | equation | compartment | EC | gene rule | PMID
Methylthioadenosine methylthioribohydrolase | H2O + 5-Methylthioadenosine <=> Adenine + 5-Methylthio-D-ribose | cytosol | 3.2.2.16, 3.2.2.9 | 152332_._5_._peg_._898 and 152332_._5_._peg_._898 | -
S-Adenosyl-L-homocysteine homocysteinylribohydrolase | H2O + S-Adenosyl-homocysteine <=> Adenine + S-Ribosylhomocysteine | cytosol | 3.2.2.9 | 152332_._5_._peg_._898 and 152332_._5_._peg_._898 | -
L-Cysteine hydrogen-sulfide-lyase (deaminating; pyruvate-forming) | H2O + L-Cysteine => NH3 + Pyruvate + H+ + H2S | cytosol | 4.1.99.1, 4.4.1.1, 4.4.1.28 | 152332_._5_._peg_._233 | -
3-sulfolactate bisulfite-lyase | 3-Sulfolactate <=> Pyruvate + Sulfite | cytosol | 4.4.1.24 | 152332_._5_._peg_._196 | -
O4-succinyl-L-homoserine:hydrogen sulfide S-(3-amino-3-carboxypropyl)transferase | H2S + O-Succinyl-L-homoserine => Succinate + Homocysteine | cytosol | 2.5.1.-, 2.5.1.48 | 152332_._5_._peg_._1116 | -
5-Methyltetrahydropteroyltri-L-glutamate:L-homocysteine S-methyltransferase | Homocysteine + 5-Methyltetrahydropteroyltri-L-glutamate <=> L-Methionine + Tetrahydropteroyltri-L-glutamate | cytosol | 2.1.1.14 | 152332_._5_._peg_._577 | -
ATP:L-methionine S-adenosyltransferase | H2O + ATP + L-Methionine => Phosphate + PPi + S-Adenosyl-L-methionine + H+ | cytosol | 2.5.1.6 | 152332_._5_._peg_._1417 | -
2-keto-4-methylthiobutyrate transamination | L-Glutamate + 4-methylthio 2-oxobutyrate <=> 2-Oxoglutarate + L-Methionine | cytosol | 2.6.1.5, 2.6.1.57 | 152332_._5_._peg_._1762 | -
O-acetyl-L-homoserine:hydrogen sulfide S-(3-amino-3-carboxypropyl)transferase | H2S + O-Acetyl-L-homoserine => Acetate + Homocysteine | cytosol | 2.5.1.49, 4.2.99.10 | 152332_._5_._peg_._1116 | -
O-Acetyl-L-homoserine succinate-lyase (adding cysteine) | L-Cysteine + O-Acetyl-L-homoserine <=> Acetate + H+ + Cystathionine | cytosol | 2.5.1.48 | 152332_._5_._peg_._2494 or 152332_._5_._peg_._2495 | -
Acetyl-CoA:L-homoserine O-acetyltransferase | Acetyl-CoA + L-Homoserine => CoA + O-Acetyl-L-homoserine | cytosol | 2.3.1.31 | 152332_._5_._peg_._1120 | -
O-acetyl-L-homoserine acetate-lyase (L-homocysteine forming) | H2S2O3 + O-Acetyl-L-homoserine + trdrd => Acetate + H+ + Sulfite + Homocysteine + trdox | cytosol | - | 152332_._5_._peg_._1116 | -
3-Mercaptolactate:NAD+ oxidoreductase | NAD + 3-Mercaptolactate <=> NADH + H+ + Mercaptopyruvate | cytosol | 1.1.1.27 | 152332_._5_._peg_._1441 or 152332_._5_._peg_._1447 or 152332_._5_._peg_._2218 | -
Succinyl-CoA:L-homoserine O-succinyltransferase | Succinyl-CoA + L-Homoserine => CoA + O-Succinyl-L-homoserine | cytosol | 2.3.1.46 | 152332_._5_._peg_._1114 | -
O-Succinyl-L-homoserine succinate-lyase (deaminating; 2-oxobutanoate-forming) | H2O + O-Succinyl-L-homoserine => NH3 + Succinate + H+ + 2-Oxobutyrate | cytosol | 2.5.1.48, 4.3.1.- | 152332_._5_._peg_._2494 or 152332_._5_._peg_._2495 | -

Genes: 152332_._5_._peg_._898, 152332_._5_._peg_._1116, 152332_._5_._peg_._577, 152332_._5_._peg_._233, 152332_._5_._peg_._1417, 152332_._5_._peg_._2494, 152332_._5_._peg_._2495, 152332_._5_._peg_._1120, 152332_._5_._peg_._1441, 152332_._5_._peg_._1447, 152332_._5_._peg_._2218, 152332_._5_._peg_._196, 152332_._5_._peg_._1762, 152332_._5_._peg_._1114

Subsystem: Cysteine and methionine metabolism